Glycolysis in Jeotgalicoccus saudimassiliensis

Class: Carbohydrate degradation. Proteins placed by automatic annotation (unreviewed entries).

Sub-pathway: D-glyceraldehyde 3-phosphate and glycerone phosphate from D-glucose
Step 3 of 4: 6-phosphofructokinase (EC 2.7.1.11). Genes: pfkA (BN1048_01063, A0A078M3A9)
  beta-D-fructose 6-phosphate + ATP = beta-D-fructose 1,6-bisphosphate + ADP + H(+) [RHEA:16109]
Step 4 of 4: fructose-bisphosphate aldolase (EC 4.1.2.13). Genes: fda (BN1048_02105, A0A078MDG9)
  beta-D-fructose 1,6-bisphosphate = D-glyceraldehyde 3-phosphate + dihydroxyacetone phosphate [RHEA:14729]

Sub-pathway: D-glyceraldehyde 3-phosphate from glycerone phosphate
Step 1 of 1: triose-phosphate isomerase (EC 5.3.1.1). Genes: tpiA (BN1048_00210, A0A078LYK9)
  D-glyceraldehyde 3-phosphate = dihydroxyacetone phosphate [RHEA:18585]

Sub-pathway: pyruvate from D-glyceraldehyde 3-phosphate
Step 2 of 5: phosphoglycerate kinase (EC 2.7.2.3). Genes: pgk (BN1048_00209, A0A078LYI2)
  (2R)-3-phosphoglycerate + ATP = (2R)-3-phospho-glyceroyl phosphate + ADP [RHEA:14801]
Step 3 of 5: phosphoglycerate mutase (2,3-diphosphoglycerate-dependent) (EC 5.4.2.11); phosphoglycerate mutase (2,3-diphosphoglycerate-independent) (EC 5.4.2.12). Genes: gpmI (BN1048_00211, A0A078M2J1)
  (2R)-2-phosphoglycerate = (2R)-3-phosphoglycerate [RHEA:15901]
Step 4 of 5: phosphopyruvate hydratase (EC 4.2.1.11). Genes: eno (BN1048_00212, A0A078M125)
  (2R)-2-phosphoglycerate = phosphoenolpyruvate + H2O [RHEA:10164]
Step 5 of 5: pyruvate kinase (EC 2.7.1.40). Genes: pyk_1 (BN1048_01062, A0A078M5U6), pyk_2 (BN1048_01549, A0A078MB77)
  pyruvate + ATP = phosphoenolpyruvate + ADP + H(+) [RHEA:18157]
